Organism: Dorea phocaeensis. Proteins placed by automatic annotation (unreviewed entries).

Sub-pathway: chorismate from D-erythrose 4-phosphate and phosphoenolpyruvate
Step 3 of 7: 3-dehydroquinate dehydratase (EC 4.2.1.10). Genes: aroD (G5A66_01885, A0A850HC96)
  3-dehydroquinate = 3-dehydroshikimate + H2O [RHEA:21096]
Step 4 of 7: shikimate dehydrogenase (NADP(+)) (EC 1.1.1.25); quinate/shikimate dehydrogenase [NAD(P)(+)] (EC 1.1.1.282); quinate/shikimate dehydrogenase (NAD(+)) (EC 1.1.1.24). Genes: aroE (G5A66_05360, A0A850HFR9)
  shikimate + NADP(+) = 3-dehydroshikimate + NADPH + H(+) [RHEA:17737]
  shikimate + NAD(+) = 3-dehydroshikimate + NADH + H(+) [RHEA:17741]
  L-quinate + NAD(+) = 3-dehydroquinate + NADH + H(+) [RHEA:22364]
Step 4 of 7: shikimate dehydrogenase (NADP(+)) (EC 1.1.1.25); quinate/shikimate dehydrogenase [NAD(P)(+)] (EC 1.1.1.282); quinate/shikimate dehydrogenase (NAD(+)) (EC 1.1.1.24). Genes: aroE (G5A66_01890, A0A850HH61), aroE (G5A66_07395, A0A850HKN9)
  shikimate + NADP(+) = 3-dehydroshikimate + NADPH + H(+) [RHEA:17737]
  L-quinate + NAD(+) = 3-dehydroquinate + NADH + H(+) [RHEA:22364]
  shikimate + NAD(+) = 3-dehydroshikimate + NADH + H(+) [RHEA:17741]
Step 5 of 7: shikimate kinase (EC 2.7.1.71). Genes: aroK (G5A66_03335, A0A850HGN8), aroK (G5A66_08210, A0A850HHJ4)
  shikimate + ATP = 3-phosphoshikimate + ADP + H(+) [RHEA:13121]
Step 6 of 7: 3-phosphoshikimate 1-carboxyvinyltransferase (EC 2.5.1.19). Genes: aroA (G5A66_02605, A0A850HHL3)
  3-phosphoshikimate + phosphoenolpyruvate = 5-O-(1-carboxyvinyl)-3-phosphoshikimate + phosphate [RHEA:21256]
Step 7 of 7: chorismate synthase (EC 4.2.3.5). Genes: aroC (G5A66_05260, A0A850HJD1)
  5-O-(1-carboxyvinyl)-3-phosphoshikimate = chorismate + phosphate [RHEA:21020]

Pathway: chorismate biosynthesis (metabolic intermediate biosynthesis) in Dorea phocaeensis.
